# Glycerolipid metabolism - Capnocytophaga leadbetteri
KEGG pathway clk00561
Organism: Capnocytophaga leadbetteri (Prokaryotes > Bacteria > Bacteroidota > Capnocytophaga)
Genes are placed on KEGG's reference pathway by orthology. The organism may not use every step.
Class: Metabolism > Lipid metabolism

Reactions
- 1-Acyl-sn-glycerol 3-phosphate => Phosphatidate. Phosphatidate + CoA <=> 1-Acyl-sn-glycerol 3-phosphate + Acyl-CoA (R02241, EC 2.3.1.51). Catalysed by 1-acyl-sn-glycerol-3-phosphate acyltransferase: CGC53_01005, CGC53_07900.
- 1,2-Diacyl-sn-glycerol => Phosphatidate. ATP + 1,2-Diacyl-sn-glycerol <=> ADP + Phosphatidate (R02240, EC 2.7.1.107). Catalysed by diacylglycerol kinase (ATP): CGC53_09360.
